L-arginine degradation via ADI pathway in Gordonibacter urolithinfaciens

Class: Amino-acid degradation. Proteins placed by automatic annotation (unreviewed entries).

Sub-pathway: carbamoyl phosphate from L-arginine
Step 1 of 2: arginine deiminase (EC 3.5.3.6). Genes: arcA (GO738_05410, A0A6N8IFW4), arcA (GO738_12535, A0A6N8IJY5)
  L-arginine + H2O = L-citrulline + NH4(+) [RHEA:19597]
